# External stimuli response > symbiont > common symbiotic signalling pathway (CSSP) > CCaMK-IPD3 kinase complex > component CCaMK

Organism: Physcomitrium patens
Source: MapMan bin assignment (MapMan store resource 542)

Genes assigned to this bin (2):
- pp3c21_15330v3.1
- pp3c19_20580v3.1

Identifier: 26.10.1.5.1
Parent bin: External stimuli response > symbiont > common symbiotic signalling pathway (CSSP) > CCaMK-IPD3 kinase complex
